Organism: Punica granatum
Source: MapMan bin assignment (PLAZA 5.0)

Genes assigned to this bin (1):
- PGR142G2853

MapMan bin: Carbohydrate metabolism > starch metabolism > degradation > hydrolysis and phosphorolysis > starch-debranching activities > pullulanase (PU1)
Identifier: 3.2.3.3.2.2
Parent bin: Carbohydrate metabolism > starch metabolism > degradation > hydrolysis and phosphorolysis > starch-debranching activities
